N(7)-methylguanine-tRNA biosynthesis in Cutibacterium granulosum DSM 20700

Class: tRNA modification. Proteins placed by automatic annotation (unreviewed entries).

Member: tRNA (guanine(46)-N(7))-methyltransferase (EC 2.1.1.33). Genes: trmB (H641_09688, U1F6J9)
  guanosine(46) in tRNA + S-adenosyl-L-methionine = N(7)-methylguanosine(46) in tRNA + S-adenosyl-L-homocysteine [RHEA:42708]
